Organism: Neobacillus piezotolerans. Proteins placed by automatic annotation (unreviewed entries).

Member: acyl phosphate:glycerol-3-phosphate acyltransferase (EC 2.3.1.275). Genes: plsY (DRW41_17120, A0A3D8GNI9), plsY (DRW41_11200, A0A3D8GQ49)
  an acyl phosphate + sn-glycerol 3-phosphate = a 1-acyl-sn-glycero-3-phosphate + phosphate [RHEA:34075]
Member: phosphate acyltransferase (EC 2.3.1.274). Genes: plsX (DRW41_02965, A0A3D8GVQ2)
  a fatty acyl-[ACP] + phosphate = an acyl phosphate + holo-[ACP] [RHEA:42292]

Pathway: phospholipid metabolism (lipid metabolism) in Neobacillus piezotolerans.
